Base excision repair - Qipengyuania gelatinilytica
KEGG pathway qge03410
Organism: Qipengyuania gelatinilytica (Prokaryotes > Bacteria > Alphaproteobacteria > Qipengyuania)
Genes are placed on KEGG's reference pathway by orthology. The organism may not use every step.
Class: Genetic Information Processing > Replication and repair

[Genes]
- nth (K3136_06385): endonuclease III [K10773; EC 3.2.2.-, 4.2.99.18]
- K3136_07420: endonuclease III [K10773; EC 3.2.2.-, 4.2.99.18]
- K3136_07435: endonuclease III [K10773; EC 3.2.2.-, 4.2.99.18]
- K3136_07620: uracil-DNA glycosylase [K03648; EC 3.2.2.27]
- mutY (K3136_13015): A/G-specific adenine glycosylase [K03575; EC 3.2.2.31]
- mutM (K3136_06840): bifunctional DNA-formamidopyrimidine glycosylase/DNA-(apurinic or apyrimidinic site) lyase [K10563; EC 3.2.2.23, 4.2.99.18]
- K3136_12170: DNA-3-methyladenine glycosylase 2 family protein [K01247; EC 3.2.2.21]
- K3136_13950: UdgX family uracil-DNA binding protein [K21929; EC 3.2.2.27]
- xth (K3136_07015): exodeoxyribonuclease III [K01142; EC 3.1.11.2]
- xth (K3136_08540): exodeoxyribonuclease III [K01142; EC 3.1.11.2]
- polA (K3136_09820): DNA polymerase I [K02335; EC 2.7.7.7]
- recJ (K3136_00010): single-stranded-DNA-specific exonuclease RecJ [K07462; EC 3.1.-.-]
- ligA (K3136_00630): NAD-dependent DNA ligase LigA [K01972; EC 6.5.1.2]
